Mycobactin biosynthesis in Streptomyces corynorhini

Class: Siderophore biosynthesis. Proteins placed by automatic annotation (unreviewed entries).

Other members. Genes: DVH02_04700 (A0A370BFX1)
